MapMan bin: Lipid metabolism > glycerolipid biosynthesis > phosphatidylethanolamine > CDP-ethanolamine pathway > ethanolamine kinase
Species: Anthoceros agrestis
Database: MapMan bin assignment (PLAZA 5.0)
Identifier: 5.2.4.1.2
Parent bin: Lipid metabolism > glycerolipid biosynthesis > phosphatidylethanolamine > CDP-ethanolamine pathway

Genes assigned to this bin (1):
- AagrBONN_evm.TU.Sc2ySwM_117.4090
